A KEGG organism pathway
Organism: Carnobacterium inhibens (Prokaryotes > Bacteria > Bacilli > Carnobacterium)
Derived from the reference map by orthology, which does not show that the pathway is active here.

## Genes
  Q783_10920: preprotein translocase subunit SecY [K03076]
  Q783_11120: preprotein translocase subunit SecE [K03073]
  Q783_01585: preprotein translocase subunit SecG [K03075]
  Q783_03070: preprotein translocase subunit YajC [K03210]
  Q783_11400: membrane protein [K03217]
  Q783_02945: membrane protein [K03217]
  Q783_01335: preprotein translocase subunit SecA [K03070; EC 7.4.2.8]
  Q783_04480: signal recognition particle [K03106; EC 3.6.5.4]
  Q783_04465: cell division protein FtsY [K03110]
  Q783_04830: signal peptidase I [K03100; EC 3.4.21.89]
  Q783_05515: signal peptidase II [K03101; EC 3.4.23.36]
  Q783_11460: signal peptidase II [K03101; EC 3.4.23.36]
  Q783_11470: signal peptidase II [K03101; EC 3.4.23.36]
  Q783_07280: signal peptidase [K13280; EC 3.4.21.89]

This pathway is Protein export - Carnobacterium inhibens.
KEGG pathway caw03060
Class: Genetic Information Processing > Folding, sorting and degradation
